(R,R)-butane-2,3-diol biosynthesis in Mycobacterium terramassiliense

Class: Polyol metabolism. Proteins placed by automatic annotation (unreviewed entries).

Sub-pathway: (R,R)-butane-2,3-diol from pyruvate
Step 2 of 3: acetolactate decarboxylase (EC 4.1.1.5). Genes: MTAB308_5445 (A0A2U3NK95)
  (2S)-2-acetolactate + H(+) = (R)-acetoin + CO2 [RHEA:21580]
